One subsystem of Acinetobacter_bereziniae_strain_XH901_SEED_model (emmamglass/reconstructor), a genome-scale metabolic model of Acinetobacter bereziniae: 18 reactions and 38 genes.
The model file names no subsystems; reactions are grouped by the subsystem or pathway that their identifiers have in BiGG, VMH, KEGG or MetaCyc, so a group may be only a fragment of its pathway.

1. ITP oxaloacetate carboxy lyase adding ITP phosphoenolpyruvate forming, EC 4.1.1.32
   Oxaloacetate + ITP <=> CO2 + Phosphoenolpyruvate + IDP  (cytosol_0)
   Genes: fig|106648.24.peg.537

2. 2 phospho D glycerate hydro lyase phosphoenolpyruvate forming, EC 4.2.1.11
   2-Phospho-D-glycerate <=> H2O + Phosphoenolpyruvate  (cytosol_0)
   Genes: fig|106648.24.peg.2364

3. GTP oxaloacetate carboxy lyase adding GTPphosphoenolpyruvate forming, EC 4.1.1.32
   Oxaloacetate + GTP => CO2 + GDP + Phosphoenolpyruvate  (cytosol_0)
   Genes: fig|106648.24.peg.1070 or fig|106648.24.peg.537

4. (S)-Lactate:NAD+ oxidoreductase, EC 1.1.1.27
   NAD + L-Lactate <=> NADH + Pyruvate + H+  (cytosol_0)
   Genes: (fig|106648.24.peg.3643 or fig|106648.24.peg.3031 or fig|106648.24.peg.2469) or (fig|106648.24.peg.3643 or fig|106648.24.peg.3031 or fig|106648.24.peg.2469)

5. pyruvate thiamin diphosphate acetaldehydetransferase decarboxylating, EC 1.2.4.1, 2.2.1.6, 4.1.1.1
   Pyruvate + TPP + H+ => CO2 + 2-Hydroxyethyl-ThPP  (cytosol_0)
   Genes: (fig|106648.24.peg.575 and fig|106648.24.peg.574) or fig|106648.24.peg.4148

6. 2-(alpha-Hydroxyethyl)thiamine diphosphate:lipoamide, EC 1.2.4.1
   Lipoamide + 2-Hydroxyethyl-ThPP <=> TPP + S-Acetyldihydrolipoamide  (cytosol_0)
   Genes: fig|106648.24.peg.4148

7. acetyl-CoA:enzyme N6-(dihydrolipoyl)lysine S-acetyltransferase, EC 2.3.1.12
   Acetyl-CoA + Dihydrolipoamide <=> CoA + S-Acetyldihydrolipoamide  (cytosol_0)
   Genes: fig|106648.24.peg.4147 or fig|106648.24.peg.3357

8. 2-Phospho-D-glycerate 2,3-phosphomutase, EC 5.4.2.1, 5.4.2.11, 5.4.2.12
   2-Phospho-D-glycerate <=> 3-Phosphoglycerate  (cytosol_0)
   Genes: fig|106648.24.peg.4016

9. ATP:3-phospho-D-glycerate 1-phosphotransferase, EC 2.7.2.3
   ATP + 3-Phosphoglycerate <=> ADP + 1,3-Bisphospho-D-glycerate  (cytosol_0)
   Genes: fig|106648.24.peg.2002

10. D-Glyceraldehyde-3-phosphate:NAD+ oxidoreductase(phosphorylating), EC 1.2.1.12, 1.2.1.59
   NAD + Phosphate + Glyceraldehyde3-phosphate <=> NADH + H+ + 1,3-Bisphospho-D-glycerate  (cytosol_0)
   Genes: fig|106648.24.peg.1759

11. 3 phospho D glycerate 1 2 phosphomutase, EC 5.4.2.1, 5.4.2.4
   H+ + 1,3-Bisphospho-D-glycerate <=> DPG  (cytosol_0)
   Genes: fig|106648.24.peg.93 or fig|106648.24.peg.908

12. D-Glyceraldehyde-3-phosphate:NADP+ oxidoreductase(phosphorylating), EC 1.2.1.13, 1.2.1.59
   NADPH + H+ + 1,3-Bisphospho-D-glycerate => NADP + Phosphate + Glyceraldehyde3-phosphate  (cytosol_0)
   Genes: fig|106648.24.peg.3406 or fig|106648.24.peg.3342 or fig|106648.24.peg.98 or fig|106648.24.peg.2963 or fig|106648.24.peg.2999

13. D glyceraldehyde 3 phosphate aldose ketose isomerase, EC 5.3.1.1
   Glyceraldehyde3-phosphate <=> Glycerone-phosphate  (cytosol_0)
   Genes: fig|106648.24.peg.3985

14. Ethanol:NAD+ oxidoreductase, EC 1.1.1.1, 1.1.1.71
   NAD + Ethanol <=> NADH + H+ + Acetaldehyde  (cytosol_0)
   Genes: (fig|106648.24.peg.4265 or fig|106648.24.peg.100 or fig|106648.24.peg.2546 or fig|106648.24.peg.2560 or fig|106648.24.peg.1024 or fig|106648.24.peg.1638) or (fig|106648.24.peg.2560 or fig|106648.24.peg.4265 or fig|106648.24.peg.100 or fig|106648.24.peg.2546 or fig|106648.24.peg.1638 or fig|106648.24.peg.1024)

15. Acetaldehyde:NAD+ oxidoreductase, EC 1.2.1.3, 1.2.1.5
   H2O + NAD + Acetaldehyde => NADH + Acetate + 2 H+  (cytosol_0)
   Genes: fig|106648.24.peg.2988 or fig|106648.24.peg.244 or fig|106648.24.peg.3409 or fig|106648.24.peg.2938 or fig|106648.24.peg.3808 or fig|106648.24.peg.1613 or fig|106648.24.peg.2220 or fig|106648.24.peg.2564 or fig|106648.24.peg.1465

16. alpha-D-Glucose 1-phosphate 1,6-phosphomutase, EC 5.4.2.2, 5.4.2.5
   Glucose-1-phosphate <=> D-glucose-6-phosphate  (cytosol_0)
   Genes: fig|106648.24.peg.908

17. alpha-D-Glucose 6-phosphate ketol-isomerase, EC 5.1.3.15, 5.3.1.9
   D-glucose-6-phosphate <=> beta-D-Glucose 6-phosphate  (cytosol_0)
   Genes: fig|106648.24.peg.91

18. beta-D-Glucose 6-phosphate ketol-isomerase, EC 5.3.1.9
   beta-D-Glucose 6-phosphate <=> D-fructose-6-phosphate  (cytosol_0)
   Genes: fig|106648.24.peg.91

Subsystem: Glycolysis / Gluconeogenesis